Organism: Allobacillus halotolerans BCRC 17939, genome GCF_028743495.1 (Bacilli); 1 of 11 orthologous groups of one pathway present.

- EccE, Type VII secretion system protein EccE (COG6050): PT602_RS02325 (WP_144163821.1, 123 aa)
Not found in this genome: EccA (COG1223), EccB (COG6049), EccC (COG6062), EspE (COG6052), EspF (COG6053), EspG (COG6054), EspH (COG6055), EspJ (COG6056), EspK (COG6057), EssA (COG6051)

Pathway or system: Type VII secretion system.
